Organism: Aliivibrio salmonicida LFI1238. Proteins placed by automatic annotation (unreviewed entries).

Sub-pathway: L-cysteine from L-serine
Step 1 of 2: serine O-acetyltransferase (EC 2.3.1.30). Genes: cysE (VSAL_I2800, B6EN66)
  L-serine + acetyl-CoA = O-acetyl-L-serine + CoA [RHEA:24560]
Step 2 of 2: cysteine synthase (EC 2.5.1.47). Genes: cysK (VSAL_I2356, B6EJQ9)
  O-acetyl-L-serine + hydrogen sulfide = L-cysteine + acetate [RHEA:14829]

Pathway: L-cysteine biosynthesis (amino-acid biosynthesis) in Aliivibrio salmonicida LFI1238.
